Redox homeostasis > tocopherol biosynthesis > MPBQ-methyltransferase (VTE3)
Avicennia marina, MapMan bin assignment (PLAZA 5.0)

Identifier: 10.6.4
Parent bin: Redox homeostasis > tocopherol biosynthesis

Genes assigned to this bin (2):
- MSTRG.21520
- MSTRG.24722
